L-isoleucine biosynthesis in Methanoculleus taiwanensis

Class: Amino-acid biosynthesis. Proteins placed by automatic annotation (unreviewed entries).

Sub-pathway: 2-oxobutanoate from pyruvate
Step 1 of 3: (R)-citramalate synthase (EC 2.3.3.21). Genes: cimA (ABH15_10265, A0A498H0Z6)
  pyruvate + acetyl-CoA + H2O = (3R)-citramalate + CoA + H(+) [RHEA:19045]

Sub-pathway: L-isoleucine from 2-oxobutanoate
Step 1 of 4: acetolactate synthase (EC 2.2.1.6). Genes: ABH15_10270 (A0A498H1B1), ABH15_10275 (A0A498H3E6)
  2 pyruvate + H(+) = (2S)-2-acetolactate + CO2 [RHEA:25249]
Step 2 of 4: ketol-acid reductoisomerase (NADP(+)) (EC 1.1.1.86); ketol-acid reductoisomerase [NAD(P)(+)] (EC 1.1.1.383); ketol-acid reductoisomerase (NAD(+)) (EC 1.1.1.382). Genes: ilvC (ABH15_00700, A0A498H203)
  (2R)-2,3-dihydroxy-3-methylbutanoate + NADP(+) = (2S)-2-acetolactate + NADPH + H(+) [RHEA:22068]
  (2R,3R)-2,3-dihydroxy-3-methylpentanoate + NADP(+) = (S)-2-ethyl-2-hydroxy-3-oxobutanoate + NADPH + H(+) [RHEA:13493]
  (2R)-2,3-dihydroxy-3-methylbutanoate + NAD(+) = (2S)-2-acetolactate + NADH + H(+) [RHEA:30627]
Step 3 of 4: dihydroxy-acid dehydratase (EC 4.2.1.9). Genes: ilvD (ABH15_12125, A0A498GZN8)
  (2R,3R)-2,3-dihydroxy-3-methylpentanoate = (S)-3-methyl-2-oxopentanoate + H2O [RHEA:27694]
  (2R)-2,3-dihydroxy-3-methylbutanoate = 3-methyl-2-oxobutanoate + H2O [RHEA:24809]
Step 4 of 4: branched-chain-amino-acid transaminase (EC 2.6.1.42). Genes: ilvE (ABH15_08900, A0A498H3B6)
  L-valine + 2-oxoglutarate = 3-methyl-2-oxobutanoate + L-glutamate [RHEA:24813]
  L-leucine + 2-oxoglutarate = 4-methyl-2-oxopentanoate + L-glutamate [RHEA:18321]
  L-isoleucine + 2-oxoglutarate = (S)-3-methyl-2-oxopentanoate + L-glutamate [RHEA:24801]
